Organism: Sphingomonas gilva. Proteins placed by automatic annotation (unreviewed entries).

Sub-pathway: 7,8-diaminononanoate from 8-amino-7-oxononanoate (SAM route)
Step 1 of 1: adenosylmethionine--8-amino-7-oxononanoate transaminase (EC 2.6.1.62). Genes: bioA (D1610_04235, A0A396RSD1)
  (8S)-8-amino-7-oxononanoate + S-adenosyl-L-methionine = S-adenosyl-4-methylsulfanyl-2-oxobutanoate + (7R,8S)-7,8-diammoniononanoate [RHEA:16861]

Sub-pathway: biotin from 7,8-diaminononanoate
Step 1 of 2: dethiobiotin synthase (EC 6.3.3.3). Genes: bioD (D1610_04240, A0A396RS25)
  (7R,8S)-7,8-diammoniononanoate + CO2 + ATP = (4R,5S)-dethiobiotin + ADP + phosphate + 3 H(+) [RHEA:15805]
  (7R,8S)-8-amino-7-(carboxyamino)nonanoate + ATP = (4R,5S)-dethiobiotin + ADP + phosphate + H(+) [RHEA:63684]
Step 2 of 2: biotin synthase (EC 2.8.1.6). Genes: bioB (D1610_03165, A0A396RRH8)
  (4R,5S)-dethiobiotin + (sulfur carrier)-SH + 2 reduced [2Fe-2S]-[ferredoxin] + 2 S-adenosyl-L-methionine = (sulfur carrier)-H + biotin + 2 5'-deoxyadenosine + 2 L-methionine + 2 oxidized [2Fe-2S]-[ferredoxin] [RHEA:22060]

Pathway: biotin biosynthesis (cofactor biosynthesis) in Sphingomonas gilva.
